A KEGG organism pathway
Organism: Gymnodinialimonas ceratoperidinii (Prokaryotes > Bacteria > Alphaproteobacteria > Gymnodinialimonas)
The steps and any description are KEGG's general ones. This genome's genes are matched to them by orthology.

Reaction sequence 1:
Step 1: Uroporphyrinogen III => Precorrin 2. 2 S-Adenosyl-L-methionine + Uroporphyrinogen III <=> 2 S-Adenosyl-L-homocysteine + Precorrin 2 (R03194, EC 2.1.1.107). Catalysed by uroporphyrin-III C-methyltransferase / precorrin-2 dehydrogenase / sirohydrochlorin ferrochelatase: cysG (KYE46_12740); uroporphyrin-III C-methyltransferase: cobA (KYE46_07765).
Step 2: Precorrin 2 => Precorrin 3A. S-Adenosyl-L-methionine + Precorrin 2 <=> S-Adenosyl-L-homocysteine + Precorrin 3A + H+ (R03948, EC 2.1.1.130). Catalysed by precorrin-2/cobalt-factor-2 C20-methyltransferase: KYE46_07730.
Step 3: Precorrin 3A => Precorrin 3B. Precorrin 3A + Oxygen + NADH + H+ <=> Precorrin 3B + NAD+ + H2O (R05217, EC 1.14.13.83). Catalysed by precorrin-3B synthase: KYE46_07720.
Step 4: Precorrin 3B => Precorrin 4. S-Adenosyl-L-methionine + Precorrin 3B <=> S-Adenosyl-L-homocysteine + Precorrin 4 (R05180, EC 2.1.1.131). Catalysed by precorrin-3B C17-methyltransferase / cobalt-factor III methyltransferase: cobJ (KYE46_07735).
Step 5: Precorrin 4 => Precorrin 5. S-Adenosyl-L-methionine + Precorrin 4 <=> S-Adenosyl-L-homocysteine + Precorrin 5 (R05181, EC 2.1.1.133). Catalysed by precorrin-4/cobalt-precorrin-4 C11-methyltransferase: cobM (KYE46_07755).
Step 6: Precorrin 5 => Precorrin 6X. Precorrin 6X + Acetate + S-Adenosyl-L-homocysteine <=> Precorrin 5 + S-Adenosyl-L-methionine + H2O (R05219, EC 2.1.1.152). Catalysed by precorrin-6A synthase: cobF (KYE46_07770).
Step 7: Precorrin 6X => Precorrin 6Y. Precorrin 6Y + NADP+ <=> Precorrin 6X + NADPH + H+ (R05150, EC 1.3.1.54). Catalysed by precorrin-6A/cobalt-precorrin-6A reductase: KYE46_07740.
Step 8: Precorrin 6Y => Precorrin 8X. 2 S-Adenosyl-L-methionine + Precorrin 6Y <=> 2 S-Adenosyl-L-homocysteine + Precorrin 8X + CO2 (R05149, EC 2.1.1.132). Catalysed by precorrin-6B C5,15-methyltransferase / cobalt-precorrin-6B C5,C15-methyltransferase: cbiE (KYE46_07745).
Step 9: Precorrin 8X <=> Hydrogenobyrinate (R05177, EC 5.4.99.61). Catalysed by precorrin-8X/cobalt-precorrin-8 methylmutase: KYE46_07725.
Step 10: Hydrogenobyrinate => Hydrogenobyrinate a,c diamide. Hydrogenobyrinate + 2 L-Glutamine + 2 ATP + 2 H2O <=> Hydrogenobyrinate a,c diamide + 2 Orthophosphate + 2 L-Glutamate + 2 ADP (R05224, EC 6.3.5.9). Catalysed by cobyrinic acid a,c-diamide synthase: KYE46_07760.
Step 11: Hydrogenobyrinate a,c diamide => Cob(II)yrinate a,c diamide. Hydrogenobyrinate a,c diamide + Cobalt ion + ATP + H2O <=> Cob(II)yrinate a,c diamide + Orthophosphate + ADP + H+ (R05227, EC 6.6.1.2). Catalysed by cobaltochelatase CobN: cobN (KYE46_07715); cobaltochelatase CobS: cobS (KYE46_08745); cobaltochelatase CobT: cobT (KYE46_08720).

Reaction sequence 2 (genes listed for only part of it):
Step 1: Uroporphyrinogen III => Precorrin 2. Reaction R03194 (cysG, cobA), as in step 1 of reaction sequence 1.
Step 2: Precorrin 2 => Sirohydrochlorin. Precorrin 2 + NAD+ <=> Sirohydrochlorin + NADH + H+ (R03947, EC 1.3.1.76). Catalysed by uroporphyrin-III C-methyltransferase / precorrin-2 dehydrogenase / sirohydrochlorin ferrochelatase: cysG.
Step 3: Sirohydrochlorin => Cobalt-sirohydrochlorin. Reaction R05807. No gene is listed for this step.
Step 4: Cobalt-sirohydrochlorin => Cobalt-factor III. Cobalt-sirohydrochlorin + S-Adenosyl-L-methionine <=> Cobalt-factor III + S-Adenosyl-L-homocysteine (R05808, EC 2.1.1.151). Catalysed by precorrin-2/cobalt-factor-2 C20-methyltransferase: KYE46_07730.
Step 5: Cobalt-factor III => Cobalt-precorrin 4. S-Adenosyl-L-methionine + Cobalt-factor III + Reduced acceptor <=> S-Adenosyl-L-homocysteine + Cobalt-precorrin 4 + Acceptor (R11580, EC 2.1.1.272). Catalysed by precorrin-3B C17-methyltransferase / cobalt-factor III methyltransferase: cobJ.
Step 6: Cobalt-precorrin 4 => Cobalt-precorrin 5A. Cobalt-precorrin 4 + S-Adenosyl-L-methionine <=> Cobalt-precorrin 5A + S-Adenosyl-L-homocysteine (R05810, EC 2.1.1.271). Catalysed by precorrin-4/cobalt-precorrin-4 C11-methyltransferase: cobM.
Step 7: Cobalt-precorrin 5A => Cobalt-precorrin 5B. Cobalt-precorrin 5A + H2O <=> Cobalt-precorrin 5B + Acetaldehyde (R07772, EC 3.7.1.12). Catalysed by cobalt-precorrin 5A hydrolase: KYE46_07750.
Step 8: Cobalt-precorrin 5B => Cobalt-precorrin 6. Reaction R07773. No gene is listed for this step.
Step 9: Cobalt-precorrin 6 => Cobalt-dihydro-precorrin 6. Cobalt-precorrin 6 + NADH + H+ <=> Cobalt-dihydro-precorrin 6 + NAD+ (R05812, EC 1.3.1.106). Catalysed by precorrin-6A/cobalt-precorrin-6A reductase: KYE46_07740.
Step 10: Cobalt-dihydro-precorrin 6 => Cobalt-precorrin 7. Cobalt-dihydro-precorrin 6 + S-Adenosyl-L-methionine <=> Cobalt-precorrin 7 + S-Adenosyl-L-homocysteine + CO2 (R07774, EC 2.1.1.196). Catalysed by precorrin-6B C5,15-methyltransferase / cobalt-precorrin-6B C5,C15-methyltransferase: cbiE.
Step 11: Cobalt-precorrin 7 => Cobalt-precorrin 8. Cobalt-precorrin 7 + S-Adenosyl-L-methionine <=> Cobalt-precorrin 8 + S-Adenosyl-L-homocysteine (R07775, EC 2.1.1.289). Catalysed by precorrin-6B C5,15-methyltransferase / cobalt-precorrin-6B C5,C15-methyltransferase: cbiE.
Step 12: Cobalt-precorrin 8 <=> Cobyrinate (R05814, EC 5.4.99.60). Catalysed by precorrin-8X/cobalt-precorrin-8 methylmutase: KYE46_07725.
Step 13: Cobyrinate => Cob(II)yrinate a,c diamide. Cobyrinate + 2 L-Glutamine + 2 ATP + 2 H2O <=> Cob(II)yrinate a,c diamide + 2 L-Glutamate + 2 ADP + 2 Orthophosphate (R05815, EC 6.3.5.11). Catalysed by cobyrinic acid a,c-diamide synthase: KYE46_07760.

Reaction sequence 3 (genes listed for only part of it):
Step 1: L-Glutamate => L-Glutamyl-tRNA(Glu). tRNA(Glu) + L-Glutamate + ATP <=> L-Glutamyl-tRNA(Glu) + Diphosphate + AMP (R05578, EC 6.1.1.17). Catalysed by glutamyl-tRNA synthetase: gltX (KYE46_04740), gltX (KYE46_12395).
Step 2: L-Glutamyl-tRNA(Glu) => (S)-4-Amino-5-oxopentanoate. Reaction R04109. No gene is listed for this step.
Step 3: (S)-4-Amino-5-oxopentanoate => 5-Aminolevulinate. Reaction R02272. No gene is listed for this step.
Step 4: 5-Aminolevulinate => Porphobilinogen. 2 5-Aminolevulinate <=> Porphobilinogen + 2 H2O (R00036, EC 4.2.1.24). Catalysed by porphobilinogen synthase: hemB (KYE46_10280).
Step 5: Porphobilinogen => Hydroxymethylbilane. 4 Porphobilinogen + H2O <=> Hydroxymethylbilane + 4 Ammonia (R00084, EC 2.5.1.61). Catalysed by hydroxymethylbilane synthase: hemC (KYE46_03880).
Step 6: Hydroxymethylbilane => Uroporphyrinogen III. Hydroxymethylbilane <=> Uroporphyrinogen III + H2O (R03165, EC 4.2.1.75). Catalysed by uroporphyrinogen-III synthase: KYE46_02505.
Step 7: Uroporphyrinogen III => Coproporphyrinogen III. Uroporphyrinogen III <=> Coproporphyrinogen III + 4 CO2 (R03197, EC 4.1.1.37). Catalysed by uroporphyrinogen decarboxylase: hemE (KYE46_03875).
Step 8: Coproporphyrinogen III => Protoporphyrinogen IX. Coproporphyrinogen III + Oxygen <=> Protoporphyrinogen IX + 2 CO2 + 2 H2O (R03220, EC 1.3.3.3). Catalysed by coproporphyrinogen III oxidase: hemF (KYE46_03845). Alternatively: Coproporphyrinogen III + 2 S-Adenosyl-L-methionine <=> Protoporphyrinogen IX + 2 CO2 + 2 L-Methionine + 2 5'-Deoxyadenosine (R06895, EC 1.3.98.3). Catalysed by oxygen-independent coproporphyrinogen III oxidase: hemN (KYE46_06385).
Step 9: Protoporphyrinogen IX => Protoporphyrin. Protoporphyrinogen IX + 3 Acceptor <=> Protoporphyrin + 3 Reduced acceptor (R12605, EC 1.3.99.-). Catalysed by protoporphyrinogen IX oxidase: KYE46_03020, KYE46_16890.
Step 10: Protoporphyrin => Heme. Protoporphyrin + Fe2+ <=> Heme + 2 H+ (R00310, EC 4.98.1.1). Catalysed by protoporphyrin/coproporphyrin ferrochelatase: hemH (KYE46_02160).

Reaction sequence 4 (genes listed for only part of it):
Step 1: Cob(II)yrinate a,c diamide => Adenosyl cobyrinate a,c diamide. 2 ATP + 2 Cob(II)yrinate a,c diamide + [Reduced NADPH---hemoprotein reductase] <=> 2 Triphosphate + 2 Adenosyl cobyrinate a,c diamide + [Oxidized NADPH---hemoprotein reductase] (R12184, EC 2.5.1.17). Catalysed by cob(I)alamin adenosyltransferase: KYE46_00035; cob(I)alamin adenosyltransferase: cobO (KYE46_07700).
Step 2: Adenosyl cobyrinate a,c diamide => Adenosyl cobyrinate hexaamide. Adenosyl cobyrinate a,c diamide + 4 L-Glutamine + 4 ATP + 4 H2O <=> Adenosyl cobyrinate hexaamide + 4 L-Glutamate + 4 Orthophosphate + 4 ADP (R05225, EC 6.3.5.10). Catalysed by adenosylcobyric acid synthase: KYE46_07695.
Step 3: Adenosyl cobyrinate hexaamide => Adenosyl cobinamide. ATP + Adenosyl cobyrinate hexaamide + (R)-1-Aminopropan-2-ol <=> ADP + Orthophosphate + Adenosyl cobinamide (R07302, EC 6.3.1.10). Catalysed by cobalamin biosynthesis protein CobC: KYE46_02480; adenosylcobinamide-phosphate synthase: cbiB (KYE46_02485).
Step 4: Adenosyl cobinamide => Adenosyl cobinamide phosphate. Adenosyl cobinamide + ATP <=> Adenosyl cobinamide phosphate + ADP (R05221, EC 2.7.1.156). Catalysed by adenosylcobinamide kinase / adenosylcobinamide-phosphate guanylyltransferase: cobU (KYE46_04540). Alternatively: Adenosyl cobinamide + GTP <=> Adenosyl cobinamide phosphate + GDP (R06558, EC 2.7.1.156). Catalysed by adenosylcobinamide kinase / adenosylcobinamide-phosphate guanylyltransferase: cobU.
Alternative to steps 3-4: Adenosyl cobyrinate hexaamide => Adenosyl cobinamide phosphate. Adenosyl cobyrinate hexaamide + D-1-Aminopropan-2-ol O-phosphate + ATP <=> Adenosyl cobinamide phosphate + ADP + Orthophosphate (R06529, EC 6.3.1.10). Catalysed by cobalamin biosynthesis protein CobC: KYE46_02480; adenosylcobinamide-phosphate synthase: cbiB.
Step 5: Adenosyl cobinamide phosphate => Adenosine-GDP-cobinamide. Adenosyl cobinamide phosphate + GTP <=> Adenosine-GDP-cobinamide + Diphosphate (R05222, EC 2.7.7.62). Catalysed by adenosylcobinamide kinase / adenosylcobinamide-phosphate guanylyltransferase: cobU.
Step 6: New starting compound: Dimethylbenzimidazole => N1-(5-Phospho-alpha-D-ribosyl)-5,6-dimethylbenzimidazole. Nicotinate D-ribonucleotide + Dimethylbenzimidazole <=> Nicotinate + N1-(5-Phospho-alpha-D-ribosyl)-5,6-dimethylbenzimidazole + H+ (R04148, EC 2.4.2.21). Catalysed by nicotinate-nucleotide--dimethylbenzimidazole phosphoribosyltransferase: cobT (KYE46_06115).
Step 7: N1-(5-Phospho-alpha-D-ribosyl)-5,6-dimethylbenzimidazole => alpha-Ribazole. Reaction R04594. No gene is listed for this step.
Step 8: Adenosine-GDP-cobinamide + alpha-Ribazole => Cobamide coenzyme. Cobamide coenzyme + GMP <=> Adenosine-GDP-cobinamide + alpha-Ribazole (R05223, EC 2.7.8.26). Catalysed by adenosylcobinamide-GDP ribazoletransferase: KYE46_06110.

Further reactions:
Coproporphyrin III => Fe-coproporphyrin III. Fe-coproporphyrin III + 2 H+ <=> Coproporphyrin III + Fe2+ (R11329, EC 4.99.1.9). Catalysed by protoporphyrin/coproporphyrin ferrochelatase: hemH.
Glycine => 5-Aminolevulinate. Succinyl-CoA + Glycine <=> 5-Aminolevulinate + CoA + CO2 (R00830, EC 2.3.1.37). Catalysed by 5-aminolevulinate synthase: hemA (KYE46_11990).
Sirohydrochlorin => Siroheme. Siroheme + 2 H+ <=> Fe2+ + Sirohydrochlorin (R02864, EC 4.99.1.4). Catalysed by uroporphyrin-III C-methyltransferase / precorrin-2 dehydrogenase / sirohydrochlorin ferrochelatase: cysG.
Cob(II)yrinate a,c diamide => Cob(I)yrinate a,c diamide. 2 Cob(II)yrinate a,c diamide + Reduced FMN <=> 2 Cob(I)yrinate a,c diamide + FMN + 2 H+ (R05218, EC 1.16.8.-). Catalysed by cob(II)yrinic acid a,c-diamide reductase: KYE46_10570.
Cob(I)yrinate a,c diamide => Adenosyl cobyrinate a,c diamide. Cob(I)yrinate a,c diamide + ATP <=> Adenosyl cobyrinate a,c diamide + Triphosphate (R05220, EC 2.5.1.17). Catalysed by cob(I)alamin adenosyltransferase: KYE46_00035; cob(I)alamin adenosyltransferase: cobO.
Uroporphyrinogen I => Coproporphyrinogen I. Uroporphyrinogen I <=> Coproporphyrinogen I + 4 CO2 (R04972, EC 4.1.1.37). Catalysed by uroporphyrinogen decarboxylase: hemE.
Heme => Heme O. Heme + H2O + trans,trans-Farnesyl diphosphate <=> Heme O + Diphosphate (R07411, EC 2.5.1.141). Catalysed by heme o synthase: cyoE (KYE46_06860).
Heme O => Heme A. Heme O + H2O + 2 Acceptor <=> Heme A + 2 Reduced acceptor (R07412, EC 1.17.99.9). Catalysed by heme a synthase: KYE46_10885.
Heme => Biliverdin-IX-delta + Fe2+. Heme + 3 Reduced acceptor + 3 Oxygen <=> Biliverdin-IX-delta + CO + Fe2+ + 3 Acceptor + 3 H2O (R11816, EC 1.14.99.58). Catalysed by heme oxygenase (biliverdin-IX-beta and delta-forming): KYE46_04840.
Heme => Biliverdin-IX-beta + Fe2+. Heme + 3 Reduced acceptor + 3 Oxygen <=> Biliverdin-IX-beta + CO + Fe2+ + 3 Acceptor + 3 H2O (R11817, EC 1.14.99.58). Catalysed by heme oxygenase (biliverdin-IX-beta and delta-forming): KYE46_04840.
Cob(I)alamin => Cobamide coenzyme. ATP + Cob(I)alamin <=> Triphosphate + Cobamide coenzyme (R01492, EC 2.5.1.17). Catalysed by cob(I)alamin adenosyltransferase: KYE46_00035; cob(I)alamin adenosyltransferase: cobO.
Cobinamide => Adenosyl cobinamide. ATP + Cobinamide <=> Triphosphate + Adenosyl cobinamide (R07268, EC 2.5.1.17). Catalysed by cob(I)alamin adenosyltransferase: KYE46_00035; cob(I)alamin adenosyltransferase: cobO.

The pathway described above: Porphyrin metabolism - Gymnodinialimonas ceratoperidinii
KEGG pathway gce00860
Class: Metabolism > Metabolism of cofactors and vitamins

Modules complete in this genome:
Cobalamin biosynthesis, aerobic, uroporphyrinogen III => precorrin 2 => cobyrinate a,c-diamide (M00925)
